Methylamine degradation in Pseudodesulfovibrio mercurii

Class: One-carbon metabolism. Proteins placed by automatic annotation (unreviewed entries).

Other members. Genes: DND132_1814 (F0JG24)
